D-alanine biosynthesis in Candidatus Pantoea floridensis

Class: Amino-acid biosynthesis. Proteins placed by automatic annotation (unreviewed entries).

Sub-pathway: D-alanine from L-alanine
Step 1 of 1: alanine racemase (EC 5.1.1.1). Genes: SAMN06273570_3783 (A0A286BYZ0)
  L-alanine = D-alanine [RHEA:20249]
